Formation of biomass in Penicillium solitum
Subsystem of Psolitum (Penicillium-GEMs), a genome-scale metabolic model of Penicillium solitum. It holds 10 reactions.
The model file names no subsystems; reactions are grouped by the subsystem or pathway that their identifiers have in BiGG, VMH, KEGG or MetaCyc, so a group may be only a fragment of its pathway.

1. artificial protein synthesis (included for connectivity) (r1453)
   a glycyl-[tRNAgly] [CCO-CYTOSOL] + an L-alanyl-[tRNAala] [CCO-CYTOSOL] + an L-arginyl-[tRNAarg] [CCO-CYTOSOL] + an L-asparaginyl-[tRNAasn] [CCO-CYTOSOL] + an L-aspartyl-[tRNAAsn] [CCO-CYTOSOL] + an L-cysteinyl-[tRNAcys] [CCO-CYTOSOL] + an L-glutaminyl-[tRNAgln] [CCO-CYTOSOL] + an L-glutamyl-[tRNAGlu] [CCO-CYTOSOL] + an L-histidyl-[tRNAhis] [CCO-CYTOSOL] + an L-isoleucyl-[tRNAile] [CCO-CYTOSOL] + an L-leucyl-[tRNAleu] [CCO-CYTOSOL] + an L-lysyl-[tRNAlys] [CCO-CYTOSOL] + an L-methionyl-[elongator tRNAmet] [CCO-CYTOSOL] + an L-phenylalanyl-[tRNAphe] [CCO-CYTOSOL] + an L-prolyl-[tRNApro] [CCO-CYTOSOL] + an L-seryl-[tRNAser] [CCO-CYTOSOL] + an L-threonyl-[tRNAthr] [CCO-CYTOSOL] + an L-tryptophanyl-[tRNAtrp] [CCO-CYTOSOL] + an L-tyrosyl-[tRNAtyr] [CCO-CYTOSOL] + an L-valyl-[tRNAval] [CCO-CYTOSOL] + an L-asparaginyl-[tRNAasn] [CCO-MIT-LUM] + an L-aspartyl-[tRNAAsn] [CCO-MIT-LUM] + an L-glutaminyl-[tRNAgln] [CCO-MIT-LUM] + an L-glutamyl-[tRNAGlu] [CCO-MIT-LUM] + an L-isoleucyl-[tRNAile] [CCO-MIT-LUM] + an L-methionyl-[elongator tRNAmet] [CCO-MIT-LUM] + an L-threonyl-[tRNAthr] [CCO-MIT-LUM] + an L-tryptophanyl-[tRNAtrp] [CCO-MIT-LUM] + an L-tyrosyl-[tRNAtyr] [CCO-MIT-LUM] + an N-formyl-L-methionyl-[initiator tRNAmet] [CCO-MIT-LUM] → ARTPROT CCO-CYTOSOL no name [CCO-CYTOSOL] + 20 transfer RNA [CCO-CYTOSOL] + 10 part of biomass [CCO-CYTOSOL]

2. protein formation (mmol/g) (r1456)
   0.5369 glycine + 0.6633 L-alanine + 0.4608 L-arginine + 0.296 L-asparagine + 0.4471 L-aspartate + 0.0975 L-cysteine + 0.4806 L-glutamate + 0.3183 L-glutamine + 0.1914 L-histidine + 0.4068 L-isoleucine + 0.7096 L-leucine + 0.3638 L-lysine + 0.1764 L-methionine + 0.301 L-phenylalanine + 0.4745 L-proline + 0.6572 L-serine + 0.4758 L-threonine + 0.1177 L-tryptophan + 0.2204 L-tyrosine + 0.4851 L-valine → part of biomass  (CCO-CYTOSOL)

3. biomass formation (r1463)
   0.04 part of biomass + 0.25 part of biomass + 0.0001 part of biomass + 0.01 part of biomass + 104 H2O + 0.45 part of biomass + 0.08 part of biomass + 0.035 part of biomass → biomass  (CCO-CYTOSOL)

4. amino acid pool (mmol/g) (r1459)
   0.25719 glycine + 0.04822 L-2-aminoadipate + 1.0449 L-alanine + 0.20897 L-arginine + 0.27327 L-asparagine + 0.46616 L-aspartate + 0.04019 L-cysteine + 2.0415 L-glutamate + 1.3342 L-glutamine + 0.22504 L-histidine + 0.10448 L-isoleucine + 0.1286 L-leucine + 0.17682 L-lysine + 0.04019 L-methionine + 0.04019 L-phenylalanine + 0.41392 L-proline + 0.37775 L-serine + 0.24916 L-threonine + 0.01607 L-tryptophan + 0.04822 L-tyrosine + 0.1286 L-valine → part of biomass  (CCO-CYTOSOL)

5. DNA formation (mmol/g) (r1458)
   0.7987 dAMP + 0.733 dCMP + 0.733 dGMP + 0.7987 dTMP → part of biomass  (CCO-CYTOSOL)

6. cofactor pool (r1465)
   biotin [CCO-CYTOSOL] + CoA [CCO-CYTOSOL] + NADH [CCO-CYTOSOL] + NADPH [CCO-CYTOSOL] + siroheme [CCO-CYTOSOL] + a tetrahydrofolate [CCO-CYTOSOL] + thiamine diphosphate [CCO-CYTOSOL] + FAD [CCO-MIT-LUM] + Folates [CCO-MIT-LUM] + CPD-13734_CCO-MIT-LUM no name [CCO-MIT-LUM] + UBIQUINOL-30_CCO-CYTOSOL [CCO-CYTOSOL] → part of biomass [CCO-CYTOSOL]

7. ATP maintenance (r1466)
   4.14 ATP + 4.14 H2O → 4.14 ADP + 4.14 phosphate  (CCO-CYTOSOL)

8. RNA formation (mmol/g) (r1457)
   0.7156 AMP + 7.44 ATP + 0.8063 CMP + 0.7468 GMP + 0.6777 UMP → part of biomass  (CCO-CYTOSOL)

9. cell wall and storage formation (mmol/g) (r1455)
   0.1652 alpha,alpha-trehalose + 0.3304 GDP-alpha-D-mannose + 0.8261 UDP-alpha-D-galactose + 2.8088 UDP-alpha-D-glucose + 1.5421 UDP-N-acetyl-alpha-D-glucosamine → part of biomass + 0.3304 GDP + 5.177 UDP  (CCO-CYTOSOL)

10. phospholipid formation (mmol/g) (r1460)
   0.04314 a cardiolipin + 0.3783 a phosphatidylcholine + 0.85994 an L-1-phosphatidylethanolamine + 0.00887 a 3-O-sn-phosphatidyl-L-serine → part of biomass  (CCO-CYTOSOL)